Organism: Rattus norvegicus (translated from human by orthology)

Regulation collected from pathway and interaction resources:
1. Binding partners, no direction known: Nsf [SPIKE; PMID 20562859]

Target: Csnk1g3
Identifier: A0A8I6APG1